A KEGG organism pathway
Organism: Caldichromatium japonicum (Prokaryotes > Bacteria > other Gammaproteobacteria > Caldichromatium)
Projected from a reference pathway through KEGG orthologs, so not all of it need apply to this organism.

Reaction sequence 1 (genes listed for only part of it)
Step 1: D-Erythrose 4-phosphate <=> 4-Phospho-D-erythronate. Reaction R01825. No gene is listed for this step.
Step 2: 4-Phospho-D-erythronate <=> 2-Oxo-3-hydroxy-4-phosphobutanoate. Reaction R04210. No gene is listed for this step.
Step 3: 2-Oxo-3-hydroxy-4-phosphobutanoate <=> O-Phospho-4-hydroxy-L-threonine. O-Phospho-4-hydroxy-L-threonine + 2-Oxoglutarate <=> 2-Oxo-3-hydroxy-4-phosphobutanoate + L-Glutamate (R05085, EC 2.6.1.52). Catalysed by phosphoserine aminotransferase: serC (GWK36_08130), GWK36_09560.
Step 4: O-Phospho-4-hydroxy-L-threonine => 2-Amino-3-oxo-4-phosphonooxybutyrate. O-Phospho-4-hydroxy-L-threonine + NAD+ <=> 2-Amino-3-oxo-4-phosphonooxybutyrate + NADH + H+ (R05681, EC 1.1.1.262). Catalysed by 4-hydroxythreonine-4-phosphate dehydrogenase: pdxA (GWK36_13585).
Step 5: 2-Amino-3-oxo-4-phosphonooxybutyrate => 3-Amino-2-oxopropyl phosphate. 2-Amino-3-oxo-4-phosphonooxybutyrate <=> 3-Amino-2-oxopropyl phosphate + CO2 (R07406, EC 1.1.1.262). Catalysed by 4-hydroxythreonine-4-phosphate dehydrogenase: pdxA.
Step 6: 3-Amino-2-oxopropyl phosphate => Pyridoxine phosphate. 3-Amino-2-oxopropyl phosphate + 1-Deoxy-D-xylulose 5-phosphate <=> Pyridoxine phosphate + Orthophosphate + 2 H2O (R05838, EC 2.6.99.2). Catalysed by pyridoxine 5-phosphate synthase: pdxJ (GWK36_02870).
Step 7: Pyridoxine phosphate => Pyridoxal phosphate. Pyridoxine phosphate + Oxygen <=> Hydrogen peroxide + Pyridoxal phosphate (R00278, EC 1.4.3.5). Catalysed by pyridoxamine 5'-phosphate oxidase: pdxH (GWK36_10095).

Further reactions
* O-Phospho-4-hydroxy-L-threonine => 4-Hydroxy-L-threonine. O-Phospho-4-hydroxy-L-threonine + H2O <=> 4-Hydroxy-L-threonine + Orthophosphate (R05086, EC 4.2.3.1). Catalysed by threonine synthase: GWK36_14155.
* Pyridoxine <=> Pyridoxal. Pyridoxine + Oxygen <=> Pyridoxal + Hydrogen peroxide (R01711, EC 1.4.3.5). Catalysed by pyridoxamine 5'-phosphate oxidase: pdxH.
* Pyridoxamine phosphate => Pyridoxal phosphate. Pyridoxamine phosphate + H2O + Oxygen <=> Pyridoxal phosphate + Ammonia + Hydrogen peroxide (R00277, EC 1.4.3.5). Catalysed by pyridoxamine 5'-phosphate oxidase: pdxH.
* Pyridoxamine <=> Pyridoxal. Pyridoxamine + H2O + Oxygen <=> Pyridoxal + Ammonia + Hydrogen peroxide (R01710, EC 1.4.3.5). Catalysed by pyridoxamine 5'-phosphate oxidase: pdxH.

The pathway described above: Vitamin B6 metabolism - Caldichromatium japonicum
KEGG pathway cjap00750
Class: Metabolism > Metabolism of cofactors and vitamins
